Metabolic network seed_Seed177416_3 of Francisella tularensis subsp. tularensis (strain SCHU S4 / Schu 4): one group of reactions.

- L-glutamate:tRNA(Glu) ligase (AMP-forming) (rxn06937): ATP + L-glutamate + a tRNAglu => diphosphate + AMP + L-Glutamyl-tRNA-Glu [cytoplasm]. Genes: peg.742

Group: Ligases: forming carbon-oxygen bonds (EC 6.1)
